Organism: Spirodela polyrhiza
Source: MapMan bin assignment (MapMan store resource 545)

Genes assigned to this bin (2):
- spipo5g0006300
- spipo5g0018200

MapMan bin: Protein biosynthesis > ribosome biogenesis > small ribosomal subunit (SSU) > SSU proteome > component uS17
Identifier: 17.1.3.1.21
Parent bin: Protein biosynthesis > ribosome biogenesis > small ribosomal subunit (SSU) > SSU proteome
